Cell wall organisation > cell wall hydroxycinnamic acids
Elaeis guineensis, MapMan bin assignment (PLAZA 5.0)

Identifier: 21.5
Parent bin: Cell wall organisation
Child terms with annotated genes: Cell wall organisation > cell wall hydroxycinnamic acids > hydroxycinnamaldehyde dehydrogenase (3)

Cell wall organisation > cell wall hydroxycinnamic acids > hydroxycinnamaldehyde dehydrogenase (3):
p5.00_sc00018_p0232, p5.00_sc00028_p0001, p5.00_sc00028_p0002
